Pathway: protease mediated signaling via protease-activated receptor 1
Species: Sus scrofa
Database: Rat Genome Database Pathway Ontology annotations
Description: Protease-activated receptor 1 (PAR1/F2R) is primarily a target of coagulation factor 2, thrombin, but other proteases can prompt or disarm it. PAR1 signaling plays many roles in the immune, cardiovascular and nervous system.
Identifier: PW:0002607
Parent terms: is a protease mediated signaling pathway
Evidence codes: ISO sequence orthology

Genes annotated directly (4):
- F2R (coagulation factor II thrombin receptor): ISO PMID:23809128
- PROC (protein C, inactivator of coagulation factors Va and VIIIa): ISO PMID:23809128
- F2 (coagulation factor II, thrombin): ISO PMID:27126649
- PROCR (protein C receptor): ISO PMID:23809128
